Lipids in Mediterranea massiliensis Marseille P2645
Subsystem of EMBL GEMs Mediterranea massiliensis Marseille P2645, a genome-scale metabolic model of Mediterranea massiliensis Marseille P2645. It holds 3 reactions and 1 gene.
The model file names no subsystems; reactions are grouped by the subsystem or pathway that their identifiers have in BiGG, VMH, KEGG or MetaCyc, so a group may be only a fragment of its pathway.

- Acetyl-CoA + Decanoyl CoA <=> 3-Oxododecanoyl-CoA + Coenzyme A in the cytosol. Acetyl CoA C acyltransferase  decanoyl CoA (EC 2.3.1.16), no gene assigned.
- O2 + 2 2-Methylbutanoyl-CoA => 2 H2O + 2 Trans-2-Methylbut-2-enoyl-CoA in the cytosol. Acyl CoA dehydrogenase  2 methylbutnoyl CoA (EC 1.3.99.2), no gene assigned.
- Nicotinamide adenine dinucleotide + Decanoyl CoA <=> Trans-Dec-2-enoyl-CoA + H+ + Nicotinamide adenine dinucleotide - reduced in the cytosol. Acyl CoA dehydrogenase  decanoyl CoA (EC 1.1.1, 1.3.99.3), encoded by BQ7483_RS11595 [WP_072546011_1].